hexaprenyl diphosphate biosynthesis

Organism: Zea mays Oh7B
Source: MaizeGDB_E2P2_Oh7B E2P2 pathway table (computationally predicted pathway/genome database)

Reactions in order:
1. (2E,6E)-farnesyl diphosphate + 3 3-methylbut-3-en-1-yl diphosphate => all-trans-hexaprenyl diphosphate + 3 diphosphate (EC 2.5.1.83; TRANS-PENTAPRENYLTRANSFERASE-RXN)
   enzyme: hexaprenyl-diphosphate synthase [(2E,6E)-farnesyl-diphosphate specific], encoded by Zm00038ab303890

Genes (1): Zm00038ab303890

Identifier: HEXPPSYN-PWY
Pathway class: All-trans Polyprenyl Diphosphate Biosynthesis
Linked pathways: (2E,6E)-farnesyl diphosphate -> trans, trans-farnesyl diphosphate biosynthesis -> superpathway of ergosterol biosynthesis I; all-trans-hexaprenyl diphosphate -> ubiquinol-6 biosynthesis from 4-hydroxybenzoate (eukaryotic) -> ubiquinol-6 biosynthesis from 4-aminobenzoate (yeast)
Evidence in the reference record: computational

Summary (from the reference record of this pathway):
In this pathway multiple units of isopentenyl diphosphate (IPP) undergo a series of polymerizations to form a polyisoprenoid chain.

The sequential addition of isoprenyl units to (2E,6E)-farnesyl diphosphate is performed by polyprenyl diphosphate synthase enzymes such as the Escherichia coli enzyme octaprenyl diphosphate synthase.

Additional isoprenoid units are added to a maximal length that is determined by the specific enzyme. Most organisms generate polyprenyl chains of predominantly one length. Once completed, the polyprenyl chain is incorporated into other molecules, such as quinones. The enzyme that attaches the polyprenyl chain to the quinone precursor molecule does not have a preference towards a particular length. Thus, the length of the polyprenyl chain in the mature quinone molecule is determined by the predominant polyprenyl diphosphate synthase enzyme of the organism.

In most organisms there is one type of a predominant quinone, with a specific polyprenyl chain length. However, most organisms also have minor amounts of quinones with a different polyprenyl chain length. Quinones that contain a chain of 6 isoprenyl units are not common in bacteria, although they are quite common in yeast. Among the bacteria whose primary quinone contains a 6-isoprenyl chain are members of the Gram-negative genera Helicobacter pylori [PMID 8674971], Capnocytophaga and Desulfovibrio, as well as some members of the Gram-positive genus Staphylococcus. For a review detailing the polyprenyl chain length distribution in different bacteria, see [PMID 7022156].

In Saccharomyces cerevisiae the initial addition of two isoprenyl units to form (2E,6E)-farnesyl diphosphate is catalyzed by farnesyl diphosphate synthase, encoded by FPP1. An additional unit is added by farnesyltranstransferase (encoded by BTS1), resulting in formation of geranylgeranyl diphosphate. The last enzyme in this pathway is hexaprenyl diphosphate synthase (encoded by COQ1), which adds additional isoprenoid units to a maximal length of 6 units. When yeast COQ1 mutants are complemented with homologs from other organisms, ubiquinone biosynthesis is restored, but the tail lenghth of the quinone depends on the source of the enzyme [PMID 9324242].
